Organism: Psychrobacillus soli. Proteins placed by automatic annotation (unreviewed entries).

Sub-pathway: D-glyceraldehyde 3-phosphate and glycerone phosphate from D-glucose
Step 2 of 4: glucose-6-phosphate isomerase (EC 5.3.1.9). Genes: pgi (FG383_13265, A0A544T5H8), pgi (FG383_02545, A0A544TLK6)
  alpha-D-glucose 6-phosphate = beta-D-fructose 6-phosphate [RHEA:11816]
Step 3 of 4: diphosphate--fructose-6-phosphate 1-phosphotransferase (EC 2.7.1.90). Genes: pfp (FG383_17965, A0A544SQP0)
  beta-D-fructose 6-phosphate + diphosphate = beta-D-fructose 1,6-bisphosphate + phosphate + H(+) [RHEA:13613]
Step 3 of 4: 6-phosphofructokinase (EC 2.7.1.11). Genes: pfkA (FG383_16760, A0A544STE1)
  beta-D-fructose 6-phosphate + ATP = beta-D-fructose 1,6-bisphosphate + ADP + H(+) [RHEA:16109]

Sub-pathway: D-glyceraldehyde 3-phosphate from glycerone phosphate
Step 1 of 1: triose-phosphate isomerase (EC 5.3.1.1). Genes: tpiA (FG383_18780, A0A544SNL8)
  D-glyceraldehyde 3-phosphate = dihydroxyacetone phosphate [RHEA:18585]

Sub-pathway: pyruvate from D-glyceraldehyde 3-phosphate
Step 2 of 5: phosphoglycerate kinase (EC 2.7.2.3). Genes: pgk (FG383_18785, A0A544SNG3)
  (2R)-3-phosphoglycerate + ATP = (2R)-3-phospho-glyceroyl phosphate + ADP [RHEA:14801]
Step 3 of 5: phosphoglycerate mutase (2,3-diphosphoglycerate-dependent) (EC 5.4.2.11); phosphoglycerate mutase (2,3-diphosphoglycerate-independent) (EC 5.4.2.12). Genes: gpmI (FG383_18775, A0A544SNF0)
  (2R)-2-phosphoglycerate = (2R)-3-phosphoglycerate [RHEA:15901]
Step 4 of 5: phosphopyruvate hydratase (EC 4.2.1.11). Genes: eno (FG383_18770, A0A544SNK6)
  (2R)-2-phosphoglycerate = phosphoenolpyruvate + H2O [RHEA:10164]
Step 5 of 5: pyruvate kinase (EC 2.7.1.40). Genes: pyk (FG383_16755, A0A544ST79)
  pyruvate + ATP = phosphoenolpyruvate + ADP + H(+) [RHEA:18157]

Pathway: glycolysis (carbohydrate degradation) in Psychrobacillus soli.
